Biotin metabolism - Aeromonas mytilicola subsp. aquatica
KEGG pathway amyq00780
Organism: Aeromonas mytilicola subsp. aquatica (Prokaryotes > Bacteria > other Gammaproteobacteria > Aeromonas)
Derived from the reference map by orthology, which does not show that the pathway is active here.
Only part of this genome's gene assignments is listed here.
Class: Metabolism > Metabolism of cofactors and vitamins

Biotin biosynthesis, pimeloyl-ACP/CoA => biotin (module M00123, complete in this genome)
1. Pimeloyl-[acyl-carrier protein] => 8-Amino-7-oxononanoate. Pimeloyl-[acyl-carrier protein] + L-Alanine <=> 8-Amino-7-oxononanoate + Acyl-carrier protein + CO2 (R10124, EC 2.3.1.47). Catalysed by 8-amino-7-oxononanoate synthase: bioF (ACFWHB_14825).
2. New starting compound: Pimeloyl-CoA => 8-Amino-7-oxononanoate. Pimeloyl-CoA + L-Alanine <=> 8-Amino-7-oxononanoate + CoA + CO2 (R03210, EC 2.3.1.47). Catalysed by 8-amino-7-oxononanoate synthase: bioF.
3. 8-Amino-7-oxononanoate => 7,8-Diaminononanoate. S-Adenosyl-L-methionine + 8-Amino-7-oxononanoate <=> S-Adenosyl-4-methylthio-2-oxobutanoate + 7,8-Diaminononanoate (R03231, EC 2.6.1.62). Catalysed by adenosylmethionine---8-amino-7-oxononanoate aminotransferase: bioA (ACFWHB_14835).
4. 7,8-Diaminononanoate => Dethiobiotin. ATP + 7,8-Diaminononanoate + CO2 <=> ADP + Orthophosphate + Dethiobiotin (R03182, EC 6.3.3.3). Catalysed by dethiobiotin synthetase: bioD (ACFWHB_14815).
5. Dethiobiotin => Biotin. Dethiobiotin + Sulfur donor + 2 S-Adenosyl-L-methionine + 2 e- + 2 H+ <=> Biotin + 2 L-Methionine + 2 5'-Deoxyadenosine (R01078, EC 2.8.1.6). Catalysed by biotin synthase: bioB (ACFWHB_14830).

Further reactions
- Malonyl-[acyl-carrier protein] => Malonyl-[acp] methyl ester. S-Adenosyl-L-methionine + Malonyl-[acyl-carrier protein] <=> S-Adenosyl-L-homocysteine + Malonyl-[acp] methyl ester (R09543, EC 2.1.1.197). Catalysed by malonyl-CoA O-methyltransferase: bioC (ACFWHB_14820).
- Malonyl-[acp] methyl ester => 3-Ketoglutaryl-[acp] methyl ester. Malonyl-[acp] methyl ester + Malonyl-[acyl-carrier protein] <=> 3-Ketoglutaryl-[acp] methyl ester + CO2 + Acyl-carrier protein (R10115, EC 2.3.1.179, 2.3.1.41). Catalysed by 3-oxoacyl-[acyl-carrier-protein] synthase I: fabB (ACFWHB_12555); 3-oxoacyl-[acyl-carrier-protein] synthase II: fabF (ACFWHB_00775), fabF (ACFWHB_10890).
- Glutaryl-[acp] methyl ester => 3-Ketopimeloyl-[acp] methyl ester. Glutaryl-[acp] methyl ester + Malonyl-[acyl-carrier protein] <=> 3-Ketopimeloyl-[acp] methyl ester + CO2 + Acyl-carrier protein (R10119, EC 2.3.1.179, 2.3.1.41). Catalysed by 3-oxoacyl-[acyl-carrier-protein] synthase I: fabB; 3-oxoacyl-[acyl-carrier-protein] synthase II: fabF.
- Pimeloyl-[acyl-carrier protein] methyl ester => Pimeloyl-[acyl-carrier protein]. Pimeloyl-[acyl-carrier protein] methyl ester + H2O <=> Pimeloyl-[acyl-carrier protein] + Methanol (R09725, EC 3.1.1.85). Catalysed by pimeloyl-[acyl-carrier protein] methyl ester esterase: bioH (ACFWHB_01130).
- 8-Amino-7-(carboxyamino)nonanoate => Dethiobiotin. 8-Amino-7-(carboxyamino)nonanoate + ATP <=> Dethiobiotin + ADP + Orthophosphate (R12934, EC 6.3.3.3). Catalysed by dethiobiotin synthetase: bioD.
- Biotin => Biotinyl-5'-AMP. ATP + Biotin <=> Diphosphate + Biotinyl-5'-AMP (R01074, EC 6.3.4.15). Catalysed by BirA family transcriptional regulator, biotin operon repressor / biotin---[acetyl-CoA-carboxylase] ligase: birA (ACFWHB_20010).
- Biotinyl-5'-AMP => Holo-[carboxylase]. Biotinyl-5'-AMP + Apo-[carboxylase] <=> AMP + Holo-[carboxylase] (R05145, EC 6.3.4.15). Catalysed by BirA family transcriptional regulator, biotin operon repressor / biotin---[acetyl-CoA-carboxylase] ligase: birA.

Modules complete in this genome
- Biotin biosynthesis, pimeloyl-ACP/CoA => biotin (M00123)
